Chorismate biosynthesis in Mycobacterium ahvazicum

Class: Metabolic intermediate biosynthesis. Proteins placed by automatic annotation (unreviewed entries).

Sub-pathway: chorismate from D-erythrose 4-phosphate and phosphoenolpyruvate
Step 1 of 7: 3-deoxy-7-phosphoheptulonate synthase (EC 2.5.1.54). Genes: MAAFP003_3364 (A0A2K4YD42)
  D-erythrose 4-phosphate + phosphoenolpyruvate + H2O = 7-phospho-2-dehydro-3-deoxy-D-arabino-heptonate + phosphate [RHEA:14717]
Step 2 of 7: 3-dehydroquinate synthase (EC 4.2.3.4). Genes: aroB (MAAFP003_2113, A0A2K4Y9H4)
  7-phospho-2-dehydro-3-deoxy-D-arabino-heptonate = 3-dehydroquinate + phosphate [RHEA:21968]
Step 3 of 7: 3-dehydroquinate dehydratase (EC 4.2.1.10). Genes: aroQ (MAAFP003_2114, A0A2K4Y9H9)
  3-dehydroquinate = 3-dehydroshikimate + H2O [RHEA:21096]
Step 5 of 7: shikimate kinase (EC 2.7.1.71). Genes: MAAFP003_2112 (A0A2K4Y9G9)
  shikimate + ATP = 3-phosphoshikimate + ADP + H(+) [RHEA:13121]
Step 6 of 7: 3-phosphoshikimate 1-carboxyvinyltransferase (EC 2.5.1.19). Genes: MAAFP003_1250 (A0A2K4Y736)
  3-phosphoshikimate + phosphoenolpyruvate = 5-O-(1-carboxyvinyl)-3-phosphoshikimate + phosphate [RHEA:21256]
Step 7 of 7: chorismate synthase (EC 4.2.3.5). Genes: MAAFP003_2111 (A0A2K4Y9K4)
  5-O-(1-carboxyvinyl)-3-phosphoshikimate = chorismate + phosphate [RHEA:21020]
